Chloroalkane and chloroalkene degradation - Micrococcus lylae
KEGG pathway mly00625
Organism: Micrococcus lylae (Prokaryotes > Bacteria > Actinomycetota > Micrococcus)
The steps and any description are KEGG's general ones. This genome's genes are matched to them by orthology.
Only part of this genome's gene assignments is listed here.
Class: Metabolism > Xenobiotics biodegradation and metabolism

## Reactions
* trans-3-Chloro-2-propene-1-ol => trans-3-Chloroallyl aldehyde. trans-3-Chloro-2-propene-1-ol + NAD+ <=> trans-3-Chloroallyl aldehyde + NADH + H+ (R05233, EC 1.1.1.1). Catalysed by alcohol dehydrogenase, propanol-preferring: adhP (CJ228_008325).
* cis-3-Chloro-2-propene-1-ol => cis-3-Chloroallyl aldehyde. cis-3-Chloro-2-propene-1-ol + NAD+ <=> cis-3-Chloroallyl aldehyde + NADH + H+ (R05234, EC 1.1.1.1). Catalysed by alcohol dehydrogenase, propanol-preferring: adhP.
